Cleavage of the damaged purine

Organism: Rattus norvegicus
Source: Reactome R-RNO-110331; GO: depurination (GO:0045007)

Inferred computationally, by protein orthology, from the curated human pathway; names of forms and residue numbers follow that pathway's proteins.

Part of: Depurination

PMID: 10583946, 8016081

Steps (the source gives no order):

Step 1. Cleavage of hypoxanthine by MPG glycosylase
MPG:Hyp-dsDNA → Hyp + MPG:AP-dsDNA
Compartment: nucleoplasm
Enzyme or catalyst: MPG:Hyp-dsDNA, DNA N-glycosylase activity (active unit: MPG) (EC 3.2.2)
Where:
  MPG:Hyp-dsDNA = complex of Ghost homologue of Hyp-dsDNA, MPG
  Hyp = hypoxanthine
  MPG:AP-dsDNA = complex of MPG, Ghost homologue of AP-dsDNA
PMID: 8016081
Leads on, in another pathway, to: Displacement of MPG glycosylase by APEX1 at the AP site (in Displacement of DNA glycosylase by APEX1)

Step 2. NEIL3 cleaves spiroiminodihydantoin
NEIL3:Sp-DNA → NEIL3:AP-DNA + Sp
Compartment: nucleoplasm
Enzyme or catalyst: NEIL3:Sp-DNA, DNA N-glycosylase activity (active unit: NEIL3) (EC 3.2.2)
Where:
  NEIL3:Sp-DNA = complex of Ghost homologue of Sp-DNA, NEIL3
  NEIL3:AP-DNA = complex of Ghost homologue of AP-DNA, NEIL3
  Sp = spiroiminodihydantoin
PMID: 23755964, 23313161

Step 3. NEIL3 cleaves 5-guanidinohydantoin (Gh) from damaged telomeric DNA
NEIL3:Gh-Telomeric DNA:Shelterin → NEIL3:AP-Telomeric DNA:Shelterin + Gh
Compartment: nucleoplasm
Enzyme or catalyst: NEIL3:Gh-Telomeric DNA:Shelterin, DNA N-glycosylase activity (active unit: NEIL3) (EC 3.2.2)
Where:
  NEIL3:Gh-Telomeric DNA:Shelterin = complex of Gh-Telomeric DNA:Shelterin, NEIL3
  Gh-Telomeric DNA:Shelterin = complex of Gh-Telomeric DNA, Nucleosome, Shelterin complex, POT1
  Gh-Telomeric DNA = complex of ligated C-strand Okazaki fragment, Ghost homologue of Gh-Telomeric G-strand
  Nucleosome = complex of 2 Hist1h4b (H4c2), 2 Histone H2A, 2 Ghost homologue of HIST3H3, 2 Histone H2B
  Histone H2A = any of H2ab2, Homologues of HIST1H2AB, Hist1h2ai (H2ac10), histone H2A type4 (H2ac1), H2ac18, H2aj, H2az2, D3ZXP3
  Homologues of HIST1H2AB = any of A0A8I5ZYY0, HIST1H2AB (Hist1h2ai), H2ac4
  Histone H2B = any of H2bc4, Homologues of HIST3H2BB, H2bc1, A0A8I6A7P3, Hist1h2bq, A0A8I6AFW8, Homologues of HIST1H2BM, A0A8I6AGQ8
  Homologues of HIST3H2BB = any of Hist3h2ba, HIST3H2BB homologue M0RBQ5
  Homologues of HIST1H2BM = any of HIST1H2BM (H2bcl1), Hist1h2bq
  Shelterin complex = complex of ACD, 2 Terf2ip, TERF2 homodimer, POT1, TERF1 homodimer, Q5XIB8
  TERF2 homodimer = complex of 2 TERF2
  TERF1 homodimer = complex of 2 Q5EB98
  NEIL3:AP-Telomeric DNA:Shelterin = complex of AP-Telomeric DNA:Shelterin, NEIL3
  AP-Telomeric DNA:Shelterin = complex of Nucleosome, AP-Telomeric DNA, Shelterin complex, POT1
  AP-Telomeric DNA = complex of Ghost homologue of AP-Telomeric G-strand, ligated C-strand Okazaki fragment
  Gh = 5-guanidinohydantoin
PMID: 22365498, 28575236, 28854357
Follows, from another pathway: NEIL3 recognizes and binds to 5-guanidinohydantoin (Gh) in telomeric DNA (in Recognition and association of DNA glycosylase with site containing an affected purine)

Step 4. NEIL3 cleaves 5-guanidinohydantoin
NEIL3:Gh-DNA → NEIL3:AP-DNA + Gh
Compartment: nucleoplasm
Enzyme or catalyst: NEIL3:Gh-DNA, DNA N-glycosylase activity (active unit: NEIL3) (EC 3.2.2)
Where:
  NEIL3:Gh-DNA = complex of Ghost homologue of Gh-DNA, NEIL3
PMID: 20185759, 23755964

Step 5. Cleavage of 3-methyladenine by MPG glycosylase
MPG:3meA-dsDNA → MPG:AP-dsDNA + MADE
Compartment: nucleoplasm
Enzyme or catalyst: MPG:3meA-dsDNA, DNA N-glycosylase activity (active unit: MPG) (EC 3.2.2)
Where:
  MPG:3meA-dsDNA = complex of MPG, Ghost homologue of 3meA-dsDNA
  MADE = 3-methyladenine
PMID: 8284199, 1924375, 8475094, 9430628, 9790531
Leads on, in another pathway, to: Displacement of MPG glycosylase by APEX1 at the AP site (in Displacement of DNA glycosylase by APEX1)

Step 6. Cleavage of ethenoadenine by MPG glycosylase
MPG:EtAD-dsDNA → EtAD + MPG:AP-dsDNA
Compartment: nucleoplasm
Enzyme or catalyst: MPG:EtAD-dsDNA, DNA N-glycosylase activity (active unit: MPG) (EC 3.2.2)
Where:
  MPG:EtAD-dsDNA = complex of MPG, Ghost homologue of EtAD-dsDNA
  EtAD = 1H-imidazo[2,1-i]purine
PMID: 8110764, 7479006
Leads on, in another pathway, to: Displacement of MPG glycosylase by APEX1 at the AP site (in Displacement of DNA glycosylase by APEX1)

Step 7. Cleavage of adenine mispaired with 8-oxoguanine by MUTYH
MUTYH:(8oxoG:Ade)-dsDNA → Ade + MUTYH:AP-dsDNA
Compartment: nucleoplasm
Enzyme or catalyst: MUTYH:(8oxoG:Ade)-dsDNA, DNA N-glycosylase activity (active unit: MUTYH-3 (Mutyh)) (EC 3.2.2)
Where:
  MUTYH:(8oxoG:Ade)-dsDNA = complex of Ghost homologue of (8oxoG:Ade)-dsDNA, MYH
  MYH = any of MUTYH-3 (Mutyh), MUTYH-6 (Mutyh)
  Ade = adenine
  MUTYH:AP-dsDNA = complex of Ghost homologue of AP-dsDNA, MYH
PMID: 10684930, 11121482, 11433026
Leads on, in another pathway, to: Displacement of MUTYH glycosylase by APEX1 at the AP site (in Displacement of DNA glycosylase by APEX1)

Step 8. Excision of 8-oxoguanine by OGG1 glycosylase
OGG1:(8oxoG:Cyt)-dsDNA → OGUA + OGG1:AP-dsDNA
Compartment: nucleoplasm
Enzyme or catalyst: OGG1:(8oxoG:Cyt)-dsDNA, oxidized purine nucleobase lesion DNA N-glycosylase activity (active unit: OGG1) (EC 3.2.2.23)
Where:
  OGG1:(8oxoG:Cyt)-dsDNA = complex of OGG1, Ghost homologue of (8oxoG:Cyt)-dsDNA
  OGUA = 8-oxoguanine
  OGG1:AP-dsDNA = complex of OGG1, Ghost homologue of AP-dsDNA
PMID: 9321410, 9207108, 9187114, 9223306, 9223305, 10706276
Leads on, in another pathway, to: Displacement of OGG1 glycosylase by APEX1 at the AP site (in Displacement of DNA glycosylase by APEX1); NEIL1,NEIL2 displace OGG1 from AP-dsDNA (in APEX1-Independent Resolution of AP Sites via the Single Nucleotide Replacement Pathway)

Members (30): A0A8I5ZYY0, A0A8I6A7P3, A0A8I6AFW8, A0A8I6AGQ8, Acd, D3ZXP3, H2ab2, H2ac1, H2ac10, H2ac18, H2ac4, H2aj, H2az2, H2bc1, H2bc4, H2bcl1, H4c2, Hist1h2ai, Hist1h2bq, Hist3h2ba, M0RBQ5, Mpg, Mutyh, Neil3, Ogg1, Pot1, Q5EB98, Q5XIB8, Terf2, Terf2ip